TRNA-queuosine biosynthesis in Formicincola oecophyllae

Class: tRNA modification. Proteins placed by automatic annotation (unreviewed entries).

Member: preQ1 synthase (EC 1.7.1.13). Genes: queF (E3E12_05195, A0A4Y6U8B3)
  7-aminomethyl-7-carbaguanine + 2 NADP(+) = 7-cyano-7-carbaguanine + 2 NADPH + 3 H(+) [RHEA:13409]
Member: tRNA-guanosine(34) preQ1 transglycosylase (EC 2.4.2.29). Genes: tgt (E3E12_07350, A0A4Y6UAM5)
  7-aminomethyl-7-carbaguanine + guanosine(34) in tRNA = 7-aminomethyl-7-carbaguanosine(34) in tRNA + guanine [RHEA:24104]
Member: S-adenosylmethionine:tRNA ribosyltransferase-isomerase (EC 2.4.99.17). Genes: queA (E3E12_07355, A0A4Y6U9Y0)
  7-aminomethyl-7-carbaguanosine(34) in tRNA + S-adenosyl-L-methionine = epoxyqueuosine(34) in tRNA + adenine + L-methionine + 2 H(+) [RHEA:32155]
Member: epoxyqueuosine reductase (EC 1.17.99.6). Genes: queH (E3E12_05110, A0A4Y6U8A4)
  epoxyqueuosine(34) in tRNA + AH2 = queuosine(34) in tRNA + A + H2O [RHEA:32159]
